Organism: Mus musculus (translated from human by orthology)

Regulation collected from pathway and interaction resources:
- Signalling regulators without a cited paper, each activates [this gene product]: Pld1, Pld2 [Wang]
- Binding partners, no direction known: Unc119 [HPRD, SPIKE; PMID 16169070]

Target: Plpp2
Identifier: Q9DAX2
Protein name: Phospholipid phosphatase 2